D-alanine biosynthesis in Draconibacterium sediminis

Class: Amino-acid biosynthesis. Proteins placed by automatic annotation (unreviewed entries).

Sub-pathway: D-alanine from L-alanine
Step 1 of 1: alanine racemase (EC 5.1.1.1). Genes: LH29_18655 (A0A0D8J706)
  L-alanine = D-alanine [RHEA:20249]
